MapMan bin: Protein homeostasis > ubiquitin-proteasome system > ubiquitin-fold protein conjugation > ubiquitin conjugation (ubiquitylation) > ubiquitin-ligase E3 activities > RING-domain E3 ligase activities > E3 ubiquitin ligase (BRG)
Species: Aquilegia oxysepala
Database: MapMan bin assignment (PLAZA 5.0)
Identifier: 19.2.2.1.4.3.11
Parent bin: Protein homeostasis > ubiquitin-proteasome system > ubiquitin-fold protein conjugation > ubiquitin conjugation (ubiquitylation) > ubiquitin-ligase E3 activities > RING-domain E3 ligase activities

Genes assigned to this bin (1):
- Aqoxy1G01471
